Pathway: beta-Lactam resistance - Vagococcus carniphilus
KEGG pathway vcp01501
Organism: Vagococcus carniphilus (Prokaryotes > Bacteria > Bacilli > Vagococcus)
Projected from a reference pathway through KEGG orthologs, so not all of it need apply to this organism.
Only part of this genome's gene assignments is listed here.
Class: Human Diseases > Drug resistance: antimicrobial

Interactions and regulation (reference wiring, genes placed by orthology)
Key: -> activation, -| inhibition, => induced expression, =| repressed expression, --- binding, -+- dissociation, ..> indirect effect, -/- lost interaction, ... state change.
H9L18_04880 [ampC] -| beta-Lactam antibiotics
beta-Lactam antibiotics -| H9L18_09990 [mrcA]/H9L18_12630 [mrcA]; H9L18_09315 [pbp1b]; H9L18_01715 [pbp2A]; H9L18_03195 [pbp2X]; H9L18_03010 [abcA]
beta-Lactam antibiotics -> H9L18_04470 [oppA] (indirect effect)
H9L18_04470 [oppA] -> H9L18_04870 [nagZ] (indirect effect)
H9L18_08220 [penP] -| beta-Lactam antibiotics

Genes
H9L18_04870: beta-hexosaminidase [K01207; EC 3.2.1.52]
H9L18_04880: serine hydrolase [K01467; EC 3.5.2.6]
H9L18_09315: penicillin-binding protein 1B [K03693]
H9L18_09990: PBP1A family penicillin-binding protein [K05366; EC 2.4.99.28, 3.4.16.4]
H9L18_12630: penicillin-binding protein [K05366; EC 2.4.99.28, 3.4.16.4]
H9L18_01715: PBP1A family penicillin-binding protein [K12555; EC 2.4.99.28, 3.4.16.4]
H9L18_03195: penicillin-binding protein 2X [K12556]
H9L18_04470: peptide ABC transporter substrate-binding protein [K15580]
H9L18_08220: serine hydrolase [K17836; EC 3.5.2.6]
H9L18_03010: ABC transporter ATP-binding protein [K18104; EC 7.6.2.2]
H9L18_08290: penicillin-binding protein [K18149]
